# Vesicle trafficking > post-Golgi trafficking > clathrin coated vesicle (CCV) machinery > CCV accessory factor activities > clathrin assembly protein (AP180)

Organism: Medicago truncatula
Source: MapMan bin assignment (PLAZA 5.0)

Genes assigned to this bin (1):
- Medtr3g080490

Identifier: 22.3.1.8.1
Parent bin: Vesicle trafficking > post-Golgi trafficking > clathrin coated vesicle (CCV) machinery > CCV accessory factor activities
